One subsystem of Lactobacillus plantarum subsp. argentoratensis DSM 16365 (Tjmoutinho/Lactobacillus), a genome-scale metabolic model of Lactiplantibacillus argentoratensis DSM 16365: 3 reactions and 2 genes.
The model file names no subsystems; reactions are grouped by the subsystem or pathway that their identifiers have in BiGG, VMH, KEGG or MetaCyc, so a group may be only a fragment of its pathway.

reaction | equation | compartment | EC | gene rule | PMID
L-3-Aminobutyryl-CoA ammonia-lyase | L-3-Aminobutyryl-CoA ⇌ NH3 + H+ + Crotonyl-CoA | cytosol | 4.3.1.14 | 1423831_._3_._peg_._2928 | -
6-Amino-2-oxohexanoate cyclation | 2-Oxo-6-aminocaproate → H2O + H+ + delta1-Piperideine-2-carboxylate | cytosol | - | - | -
N2-(D-1-carboxylethyl)-L-lysine:NADP+ oxidoreductase (L-lysine-forming) | H2O + NADP + Lysopine ⇌ NADPH + Pyruvate + L-Lysine + H+ | cytosol | 1.5.1.16 | 1423831_._3_._peg_._2755 | -

Subsystem: Lysine degradation